L-arginine degradation via AST pathway in Sphingopyxis panaciterrulae

Class: Amino-acid degradation. Proteins placed by automatic annotation (unreviewed entries).

Sub-pathway: L-glutamate and succinate from L-arginine
Step 2 of 5: N-succinylarginine dihydrolase (EC 3.5.3.23). Genes: astB (FHR21_002525, A0A7W9B6L2)
  N(2)-succinyl-L-arginine + 2 H2O + 2 H(+) = N(2)-succinyl-L-ornithine + 2 NH4(+) + CO2 [RHEA:19533]
